Sphingolipid metabolism

Organism: Oryza brachyantha
Source: Plant Reactome R-OBR-1119325; GO: sphingolipid metabolic process (GO:0006665)

Inferred computationally, by protein orthology, from the curated rice pathway; names of forms and residue numbers follow that pathway's proteins.

Parent pathway: Fatty acid and lipid metabolism

Steps, following the curated links (steps without a link are placed after those that make their inputs):

Step 1: Formation of 3-ketosphinganine
Inputs: L-Ser [cytosol] + PALM-CoA [cytosol]
Outputs: 3-ketosphinganine [endoplasmic reticulum membrane] + CO2 [cytosol] + CoA-SH [cytosol]
Catalyst: SPT [endoplasmic reticulum membrane], serine C-palmitoyltransferase activity (EC 2.3.1.50)
Where:
  L-Ser = L-serine zwitterion
  PALM-CoA = palmitoyl-CoA(4-)
  3-ketosphinganine = 3-dehydrosphinganine
  CoA-SH = coenzyme A(4-)
  SPT = any of LOC102720746, LOC102715353, OB02G43280, OB03G21010, LOC102715627, OB01G51700

Step 2: Formation of sphinganine
Inputs: 3-ketosphinganine [endoplasmic reticulum membrane] + NADPH [cytosol]
Outputs: SPA [endoplasmic reticulum membrane] + NADP+ [cytosol]
Catalyst: OB02G36370 [endoplasmic reticulum membrane], 3-dehydrosphinganine reductase activity (EC 1.1.1.102)
Where:
  SPA = sphinganine

Step 3: Formation of SPAP
Inputs: SPA [endoplasmic reticulum membrane] + ATP [cytosol]
Outputs: ADP [cytosol] + SPAP [cytosol]
Catalyst: OB01G42020 [cytosol], sphingosine kinase activity (EC 2.7.1.91)
Where:
  SPAP = sphinganine 1-phosphate(1-)
Next: step 4

Step 4: Formation of phosphoethanolamine
Inputs: SPAP
Outputs: HXAL + PETA
Compartment: cytosol
Catalyst: LOC102700932 [endoplasmic reticulum membrane], sphinganine-1-phosphate aldolase activity (EC 4.1.2.27)
Where:
  HXAL = hexadecanal
  PETA = O-phosphoethanolamine

Step 5: Formation of dihydroceramide
Inputs: SPA [endoplasmic reticulum membrane] + LCFA-CoA [cytosol]
Outputs: DHCE [endoplasmic reticulum membrane] + CoA-SH [cytosol]
Catalyst: SAT [endoplasmic reticulum membrane], sphingosine N-acyltransferase activity (EC 2.3.1.24)
Where:
  LCFA-CoA = long-chain fatty acyl-CoA
  DHCE = dihydroceramide
  SAT = any of LOC102702924, LOC102707745, LOC102707373
Next: step 8, step 7, step 6

Step 6: Formation of ceramide 1-phosphate
Inputs: CERA [endoplasmic reticulum membrane] + ATP [cytosol]
Outputs: ADP [cytosol] + C1P [endoplasmic reticulum membrane]
Catalyst: LOC102707007 [cytosol], ceramide kinase activity (EC 2.7.1.138)
Where:
  CERA = N-acylsphingoid
  C1P = N-acylsphingosine 1-phosphate

Step 7: Formation of phytoceramide
Inputs: O2 [cytosol] + DHCE [endoplasmic reticulum membrane] + NADPH [cytosol]
Outputs: phytoceramide [endoplasmic reticulum membrane] + H2O + NADP+ [cytosol]
Catalyst: FAH [endoplasmic reticulum membrane], fatty acid 2-hydroxylase activity
Where:
  FAH = any of LOC102720892, OB06G23910, OB02G39380, LOC102699692, OB09G24220

Step 8: Formation of CERA
Inputs: DHCE [endoplasmic reticulum membrane] + O2 [cytosol] + NADPH [cytosol]
Outputs: CERA [endoplasmic reticulum membrane] + H2O + NADP+ [cytosol]
Catalyst: LOC102705693 [endoplasmic reticulum membrane], sphingolipid delta-4 desaturase activity (EC 1.14.19.17)

Participating genes (19): LOC102699692, LOC102700932, LOC102702924, LOC102705693, LOC102707007, LOC102707373, LOC102707745, LOC102715353, LOC102715627, LOC102720746, LOC102720892, OB01G42020, OB01G51700, OB02G36370, OB02G39380, OB02G43280, OB03G21010, OB06G23910, OB09G24220